tRNA modification in Bifidobacterium longum sub infantis ATCC 15697

Genome GCF_000020425.1 (Actinomycetota); 26 of 67 orthologous groups present.

- DusA, tRNA-dihydrouridine synthase (COG0042; EC 1.3.1.91): BLON_RS04040 (WP_007056907.1, 414 aa)
  (1) 5,6-dihydrouridine(20) in tRNA + NADP(+) = uridine(20) in tRNA + NADPH + H(+). (2) 5,6-dihydrouridine(20) in tRNA + NAD(+) = uridine(20) in tRNA + NADH + H(+)
- MiaA, tRNA A37 N6-isopentenylltransferase MiaA (COG0324; EC 2.5.1.75): BLON_RS04770 (WP_012577307.1, 328 aa)
  adenosine(37) in tRNA + dimethylallyl diphosphate = N(6)-dimethylallyladenosine(37) in tRNA + diphosphate
- MiaB, tRNA A37 methylthiotransferase MiaB (COG0621; EC 2.8.4.3): BLON_RS04765 (WP_012577306.1, 484 aa)
  N(6)-dimethylallyladenosine(37) in tRNA + (sulfur carrier)-SH + AH2 + 2 S-adenosyl-L-methionine = 2-methylsulfanyl-N(6)-dimethylallyladenosine(37) in tRNA + (sulfur carrier)-H + 5'-deoxyadenosine + L-methionine + A + S-adenosyl-L-homocysteine + 2 H(+)
- TsaB, tRNA A37 threonylcarbamoyladenosine modification protein TsaB (COG1214): BLON_RS14235 (WP_012577376.1, 272 aa)
- TsaC, tRNA A37 threonylcarbamoyladenosine synthetase subunit TsaC/SUA5/YrdC (COG0009; EC 2.7.7.87): BLON_RS02955 (WP_014484639.1, 224 aa)
  L-threonine + hydrogencarbonate + ATP = L-threonylcarbamoyladenylate + diphosphate + H2O
- TsaD, tRNA A37 threonylcarbamoyltransferase TsaD (COG0533; EC 2.3.1.234): BLON_RS05150 (WP_012577378.1, 347 aa)
  L-threonylcarbamoyladenylate + adenosine(37) in tRNA = N(6)-L-threonylcarbamoyladenosine(37) in tRNA + AMP + H(+)
- TsaE, tRNA A37 threonylcarbamoyladenosine biosynthesis protein TsaE (COG0802): BLON_RS14230 (WP_012577375.1, 188 aa)
- TrmB, tRNA G46 N7-methylase TrmB (COG0220; EC 2.1.1.33): BLON_RS02705 (WP_041981708.1, 301 aa)
  guanosine(46) in tRNA + S-adenosyl-L-methionine = N(7)-methylguanosine(46) in tRNA + S-adenosyl-L-homocysteine
- TrmD, tRNA G37 N-methylase TrmD (COG0336; EC 2.1.1.228): BLON_RS01825 (WP_012576781.1, 271 aa)
  guanosine(37) in tRNA + S-adenosyl-L-methionine = N(1)-methylguanosine(37) in tRNA + S-adenosyl-L-homocysteine + H(+)
- PcnB, tRNA nucleotidyltransferase/poly(A) polymerase (COG0617; EC 2.7.7.72): BLON_RS12905 (WP_012578697.1, 471 aa)
  a tRNA precursor + 2 CTP + ATP = a tRNA with a 3' CCA end + 3 diphosphate
- QueC, 7-cyano-7-deazaguanine synthase (queuosine biosynthesis) (COG0603; EC 6.3.4.20): BLON_RS13785 (WP_012578148.1, 251 aa)
  7-carboxy-7-carbaguanine + NH4(+) + 2 ATP = 7-cyano-7-carbaguanine + 2 AMP + 2 diphosphate + 2 H(+)
- QueE, 7-carboxy-7-deazaguanine synthase NrdG/QueE (COG0602; EC:4.3.99.3): BLON_RS03120 (WP_012577013.1, 242 aa)
  6-carboxy-5,6,7,8-tetrahydropterin + H(+) = 7-carboxy-7-carbaguanine + NH4(+)
- Gcd14, tRNA A58 N-methylase Trm61 (COG2519; EC 2.1.1.220): BLON_RS07560 (WP_012577779.1, 356 aa)
  adenosine(58) in tRNA + S-adenosyl-L-methionine = N(1)-methyladenosine(58) in tRNA + S-adenosyl-L-homocysteine + H(+)
- SpoU, tRNA G18 (ribose-2'-O)-methylase SpoU (COG0566; EC 2.1.1.34): BLON_RS01340 (WP_012576697.1, 282 aa), BLON_RS08235 (WP_012577902.1, 292 aa), BLON_RS09800 (WP_012578171.1, 292 aa), BLON_RS12825 (WP_014485217.1, 330 aa)
  guanosine(18) in tRNA + S-adenosyl-L-methionine = 2'-O-methylguanosine(18) in tRNA + S-adenosyl-L-homocysteine + H(+)
- TadA, tRNA(Arg) A34 adenosine deaminase TadA (COG0590; EC 3.5.4.33): BLON_RS12760 (WP_007051825.1, 149 aa)
  adenosine(34) in tRNA + H2O + H(+) = inosine(34) in tRNA + NH4(+)
- RluF, tRNA(Tyr)-35 pseudouridylate synthase RluF (COG1187): BLON_RS05920 (WP_012577513.1, 256 aa)
- Tgt, Queuine/archaeosine tRNA-ribosyltransferase (COG0343; EC 2.4.2.29): BLON_RS00540 (WP_012576551.1, 437 aa)
  7-aminomethyl-7-carbaguanine + guanosine(34) in tRNA = 7-aminomethyl-7-carbaguanosine(34) in tRNA + guanine
- TilS, tRNA(Ile)-lysidine synthase TilS/MesJ or tRNA-C32 2-thiocytidine synthase TtcA (COG0037; EC 6.3.4.19;EC 2.8.1.-): BLON_RS02765 (WP_012576954.1, 388 aa)
  cytidine(34) in tRNA(Ile2) + L-lysine + ATP = lysidine(34) in tRNA(Ile2) + AMP + diphosphate + H(+)
- TrmA, tRNA/tmRNA/rRNA uracil-C5-methylase, TrmA/RlmC/RlmD family (COG2265; EC 2.1.1.35;EC 2.1.1.189;EC 2.1.1.190): BLON_RS04705 (WP_012577295.1, 422 aa)
  uridine(54) in tRNA + S-adenosyl-L-methionine = 5-methyluridine(54) in tRNA + S-adenosyl-L-homocysteine + H(+); uridine(747) in 23S rRNA + S-adenosyl-L-methionine = 5-methyluridine(747) in 23S rRNA + S-adenosyl-L-homocysteine + H(+); uridine(1939) in 23S rRNA + S-adenosyl-L-methionine = 5-methyluridine(1939) in 23S rRNA + S-adenosyl-L-homocysteine + H(+)
- Dcm, tRNA-C38 C5-methylase DNMT2/TRDMT1 (COG0270; EC 2.1.1.204): BLON_RS00485 (WP_012576543.1, 390 aa), BLON_RS05785 (WP_012577493.1, 354 aa), BLON_RS06210 (WP_012577565.1, 880 aa), BLON_RS07910 (WP_077323823.1, 80 aa), BLON_RS13085 (WP_012577845.1, 401 aa)
  cytidine(38) in tRNA + S-adenosyl-L-methionine = 5-methylcytidine(38) in tRNA + S-adenosyl-L-homocysteine + H(+)
- TapT, tRNA-U47 aminocarboxypropyltransferase TapT (COG1187; EC:2.5.1.25): BLON_RS05920 (WP_012577513.1, 256 aa)
  a uridine in tRNA + S-adenosyl-L-methionine = a 3-[(3S)-3-amino-3-carboxypropyl]uridine in tRNA + S-methyl-5'-thioadenosine + H(+)
- TrmL, tRNA(Leu) C34 or U34 (ribose-2'-O)-methylase TrmL, contains SPOUT domain (COG0219; EC 2.1.1.207): BLON_RS10645 (WP_014485112.1, 220 aa)
  (1) cytidine(34) in tRNA + S-adenosyl-L-methionine = 2'-O-methylcytidine(34) in tRNA + S-adenosyl-L-homocysteine + H(+). (2) 5-carboxymethylaminomethyluridine(34) in tRNA(Leu) + S-adenosyl-L-methionine = 5-carboxymethylaminomethyl-2'-O-methyluridine(34) in tRNA(Leu) + S-adenosyl-L-homocysteine + H(+)
- TrmR, tRNA 5-hydroxyU34 O-methylase TrmR/YrrM (COG4122; EC 2.1.1.-): BLON_RS08830 (WP_012578003.1, 221 aa)
- TruA, tRNA-U38,U39,U40 pseudouridine synthase TruA (COG0101; EC 5.4.99.12): BLON_RS11410 (WP_014485158.1, 303 aa)
  uridine(38/39/40) in tRNA = pseudouridine(38/39/40) in tRNA
- TruB, tRNA-U55 pseudouridine synthase TruB (COG0130; EC 5.4.99.25): BLON_RS11340 (WP_012578455.1, 387 aa)
  uridine(55) in tRNA = pseudouridine(55) in tRNA
- TruD, tRNA(Glu) U13 pseudouridine synthase TruD (COG0585; EC 5.4.99.27): BLON_RS13620 (WP_256756192.1, 348 aa)
  uridine(13) in tRNA = pseudouridine(13) in tRNA
Not found in this genome: MiaE (COG4445), TcdA (COG1179), Bud32 (COG3642), Pcc1 (COG2892), Trm11 (COG1041), MnmA (COG0482), MnmC (COG4121), MnmE (COG0486), MnmG (COG0445), QueA (COG0809), QueD (COG0720), QueFC (COG0780), QueG (COG1600), CCA1 (COG1746), Cgi121 (COG1617), Pus10 (COG1258), SEN2 (COG1676), SelU (COG2603), Tan1 (COG1818), Thg1 (COG4021), TiaS (COG1571), TmcA (COG1444), TmcAL (COG1323), Trl1 (COG5324), Trm4 (COG0144), Trm5 (COG2520), Trm7 (COG0293), TrmFO (COG1206), TrmJ (COG0565), CmoB (COG0500), CmoM (COG2227), TrmK (COG2384), TrmN6 (COG4123), TrmO (COG1720), TrmY (COG1901), Trm1 (COG1867), Trm10 (COG2419), Trm14 (COG0116), Tyw1 (COG0731), Tyw3 (COG1590),  (COG2117)
